Pathway: C5-Branched dibasic acid metabolism - Listeria marthii
KEGG pathway lmar00660
Organism: Listeria marthii (Prokaryotes > Bacteria > Bacilli > Listeria)
The steps and any description are KEGG's general ones. This genome's genes are matched to them by orthology.
Class: Metabolism > Carbohydrate metabolism

Isoleucine biosynthesis, pyruvate => 2-oxobutanoate (module M00535, partly present):
1) Pyruvate => (R)-2-Methylmalate. Reaction R07399. No gene is listed for this step.
2) (R)-2-Methylmalate <=> 2-Methylmaleate. (R)-2-Methylmalate <=> 2-Methylmaleate + H2O (R03896, EC 4.2.1.35). Catalysed by 3-isopropylmalate/(R)-2-methylmalate dehydratase large subunit: leuC (LAX80_009755); 3-isopropylmalate/(R)-2-methylmalate dehydratase small subunit: leuD (LAX80_009760).
3) 2-Methylmaleate <=> D-erythro-3-Methylmalate. 2-Methylmaleate + H2O <=> D-erythro-3-Methylmalate (R03898, EC 4.2.1.35). Catalysed by 3-isopropylmalate/(R)-2-methylmalate dehydratase large subunit: leuC; 3-isopropylmalate/(R)-2-methylmalate dehydratase small subunit: leuD.
4) D-erythro-3-Methylmalate <=> 2-Oxobutanoate. 2-Oxobutanoate + CO2 + NADH + H+ <=> D-erythro-3-Methylmalate + NAD+ (R00994, EC 1.1.1.85). Catalysed by 3-isopropylmalate dehydrogenase: leuB (LAX80_009750).

Further reactions:
* Pyruvate => (S)-2-Acetolactate. (S)-2-Acetolactate + CO2 <=> 2 Pyruvate (R00226, EC 2.2.1.6). Catalysed by acetolactate synthase I/II/III large subunit: ilvB (LAX80_009730), alsS (LAX80_009840); acetolactate synthase I/III small subunit: ilvN (LAX80_009735).
* (S)-2-Acetolactate => (R)-Acetoin. (S)-2-Acetolactate <=> (R)-Acetoin + CO2 (R02948, EC 4.1.1.5). Catalysed by acetolactate decarboxylase: budA (LAX80_009770).
